Path2Models BMID000000142422: Limonene and pinene degradation
Organism: Brucella suis biovar 1 (strain 1330)
3 reactions and 4 genes.
The model assigns no subsystems; reactions are grouped by the KEGG pathway of their KEGG reaction, so a group may be only a fragment of its pathway. Arrows are two-way because the pipeline did not curate directions.

1. Aldehyde:NAD+ oxidoreductase (MNXR4546_i), EC 1.2.1.3
   H2O + perillyl aldehyde + NAD(+) <=> 2 H(+) + NADH(2-) + perillate  (intracellular)
   Genes: BS1330_I0210 or BS1330_II0900
   KEGG R06366

2. trans-2-Methyl-5-isopropylhexa-2,5-dienoyl-CoA hydro-lyase (MNXR4971_i), EC 4.2.1.17
   3-Hydroxy-2,6-dimethyl-5-methylene-heptanoyl-CoA <=> trans-2-Methyl-5-isopropylhexa-2,5-dienoyl-CoA + H2O  (intracellular)
   Genes: BS1330_I2178 or BS1330_II0786
   KEGG R06412

3. cis-2-Methyl-5-isopropylhexa-2,5-dienoyl-CoA hydro-lyase (MNXR1023_i), EC 4.2.1.17
   3-Hydroxy-2,6-dimethyl-5-methylene-heptanoyl-CoA <=> cis-2-Methyl-5-isopropylhexa-2,5-dienoyl-CoA + H2O  (intracellular)
   Genes: BS1330_I2178 or BS1330_II0786
   KEGG R06411

Genes: BS1330_I0210, BS1330_II0900, BS1330_I2178, BS1330_II0786